Organism: Coffea canephora
Source: MapMan bin assignment (PLAZA 5.0)

Scaffold component (1):
Cc11_g13120

Substrate adaptor activities (25):
Cc00_g05760 Cc00_g34080 Cc00_g34510 Cc01_g07430 Cc01_g17030 Cc01_g19810 Cc01_g20420 Cc02_g05680 Cc02_g05690 Cc02_g07400 Cc02_g19730 Cc02_g21030 Cc02_g38830 Cc03_g15070 Cc04_g10750 Cc05_g15470 Cc06_g05440 Cc07_g06850 Cc07_g06970 Cc07_g07000 Cc08_g07000 Cc08_g15590 Cc10_g12000 Cc10_g13590 Cc11_g00210

MapMan bin: Protein homeostasis > ubiquitin-proteasome system > ubiquitin-fold protein conjugation > Cullin-based ubiquitylation complexes > CUL3-BTB E3 ubiquitin ligase complexes
Identifier: 19.2.2.8.2
Parent bin: Protein homeostasis > ubiquitin-proteasome system > ubiquitin-fold protein conjugation > Cullin-based ubiquitylation complexes
Child terms with annotated genes: Protein homeostasis > ubiquitin-proteasome system > ubiquitin-fold protein conjugation > Cullin-based ubiquitylation complexes > CUL3-BTB E3 ubiquitin ligase complexes > scaffold component CUL3 (1); Protein homeostasis > ubiquitin-proteasome system > ubiquitin-fold protein conjugation > Cullin-based ubiquitylation complexes > CUL3-BTB E3 ubiquitin ligase complexes > BTB/POZ substrate adaptor activities (25)
